Type III secretion system in Pseudobdellovibrio exovorus JSS

Genome GCF_000348725.1 (Bdellovibrionota); 5 of 37 orthologous groups present.

- FlgN, Flagellar biosynthesis/type III secretory pathway chaperone FlgN (COG3418): A11Q_RS02840 (WP_015469280.1, 168 aa)
- MltE, Lytic murein transglycosylase or regulatory protein (may contain LysM/invasin domain), includes type III secretion system proteins IagB/IpgF/YsaH (COG0741): A11Q_RS04470 (WP_015469596.1, 466 aa), A11Q_RS08235 (WP_015470347.1, 593 aa), A11Q_RS10280 (WP_148284986.1, 356 aa), A11Q_RS13445 (WP_015469804.1, 537 aa), A11Q_RS13545 (WP_015470269.1, 262 aa), A11Q_RS13595 (WP_015470511.1, 783 aa)
- SctL, Flagellar biosynthesis/Type III secretion system stator protein FliH/YscL/OrgB/HrpE, SctL family (COG1317): A11Q_RS10800 (WP_015470850.1, 262 aa)
- SctN, Flagellar biosynthesis/Type III secretion system ATPase FliI/YscN/InvC/EscN, SctN family (COG1157): A11Q_RS10795 (WP_015470849.1, 439 aa)
- SctQ, Flagellar biosynthesis/Type III secretion system protein FliN/YscQ/SpaO/HrcQ, SctQ family (COG1886): A11Q_RS03030 (WP_235044649.1, 111 aa)
Not found in this genome: LcrH (COG6021), LcrQ (COG6030), SctA (COG6009), SctB (COG6010), SctD (COG6011), SctE (COG5613), SctF (COG6012), SctG (COG3126), SctI (COG6013), SctJ (COG4669), SctK (COG6014), SctO (COG6015), SctP (COG6016), SctR (COG4790), SctS (COG4794), SctT (COG4791), SctU (COG4792), SctV (COG4789), SctW (COG6017), SycN (COG6023), TyeA (COG6024), YlqH (COG2257), YopE (COG6025), YopH (COG5599), YopM (COG4886), YopP (COG6026), YopR (COG6028), YopT (COG6029), YscB (COG6020), YscE (COG6019), YscG (COG6018), YscX (COG6022)
